Lipoprotein biosynthesis (N-acyl transfer) in Streptomyces davaonensis JCM 4913

Class: Protein modification. Proteins placed by automatic annotation (unreviewed entries).

Member: apolipoprotein N-acyltransferase (EC 2.3.1.269). Genes: lnt (BN159_7266, K4RDW6), lnt (BN159_7923, K4RFA8)
  N-terminal S-1,2-diacyl-sn-glyceryl-L-cysteinyl-[lipoprotein] + a glycerophospholipid = N-acyl-S-1,2-diacyl-sn-glyceryl-L-cysteinyl-[lipoprotein] + a 2-acyl-sn-glycero-3-phospholipid + H(+) [RHEA:48228]
